One subsystem of AGORA2 Raoultella ornithinolytica 2 156 04 S1 C1, a genome-scale metabolic model of Raoultella ornithinolytica 2 156 04 S1 C1, version 2.01: 7 reactions and 8 genes.

1. N-acetylglutamate synthase, EC 2.3.1.1
   Acetyl-CoA + L-glutamate → N-acetyl-L-glutamate(2-) + CoA + H+  (cytosol)
   Genes: AB00_RS07240
   MetaNetX MNXR30582

2. Acetylornithine deacetylase, reversible, EC 3.5.1.14, 3.5.1.16
   N(2)-acetyl-L-ornithine + H2O ⇌ Acetate + Ornithine  (cytosol)
   Genes: AB00_RS01695 or AB00_RS13810 or AB00_RS06135
   MetaNetX MNXR30607

3. ornithine carbamoyltransferase, EC 2.1.3.3
   Carbamoyl phosphate + Ornithine ⇌ L-citrulline + H+ + phosphate  (cytosol)
   Genes: AB00_RS00220
   MetaNetX MNXR51003

4. Ornithine Decarboxylase, EC 4.1.1.17
   H+ + Ornithine → CO2 + Putrescine  (cytosol)
   Genes: AB00_RS06280
   Rhea 22967; KEGG R00670; MetaNetX MNXR102209

5. Spermidine Synthase, EC 2.5.1.16
   S-Adenosylmethioninamine + Putrescine → 5-Methylthioadenosine + H+ + Spermidine  (cytosol)
   Genes: AB00_RS23455
   KEGG R01920; MetaNetX MNXR95860

6. N-acetyl-g-glutamyl-phosphate reductase, EC 1.2.1.38
   2-acetamido-5-oxopentanoate + NADP+ + phosphate ⇌ N-acetyl-L-gamma-glutamyl phosphate(3-) + H+ + NADPH  (cytosol)
   Genes: AB00_RS01690
   MetaNetX MNXR571

7. L-Glutamate 5-Semialdehyde Dehydratase (Spontaneous)
   L-Glutamate 5-semialdehyde → 1-Pyrroline-5-carboxylate + H2O + H+  (cytosol)
   Rhea 28237; KEGG R03314; MetaNetX MNXR99897

Subsystem: Urea cycle